Organism: Paraburkholderia phytofirmans OLGA172. Proteins placed by automatic annotation (unreviewed entries).

Sub-pathway: succinate from succinyl-CoA (ligase route)
Step 1 of 1: succinate--CoA ligase (ADP-forming) (EC 6.2.1.5); succinate--CoA ligase (GDP-forming) (EC 6.2.1.4). Genes: sucD (AYM40_17170, A0A160FMX1), sucC (AYM40_17175, A0A160FMZ6)
  succinate + ATP + CoA = succinyl-CoA + ADP + phosphate [RHEA:17661]
  GTP + succinate + CoA = succinyl-CoA + GDP + phosphate [RHEA:22120]

Sub-pathway: fumarate from succinate (eukaryal route)
Step 1 of 1: succinate dehydrogenase (EC 1.3.5.1). Genes: AYM40_22095 (A0A160FQV4)
  a quinone + succinate = fumarate + a quinol [RHEA:40523]

Sub-pathway: (S)-malate from fumarate
Step 1 of 1: fumarate hydratase (EC 4.2.1.2). Genes: fumC (AYM40_14865, A0A160FLW9)
  (S)-malate = fumarate + H2O [RHEA:12460]

Sub-pathway: oxaloacetate from (S)-malate (quinone route)
Step 1 of 1: malate dehydrogenase (quinone) (EC 1.1.5.4). Genes: mqo (AYM40_07045, A0A160FPJ9)
  (S)-malate + a quinone = a quinol + oxaloacetate [RHEA:46012]

Sub-pathway: isocitrate from oxaloacetate
Step 1 of 2: citrate synthase (unknown stereospecificity) (EC 2.3.3.16); citrate (Si)-synthase (EC 2.3.3.1). Genes: gltA (AYM40_07280, A0A160FJP5), gltA (AYM40_22110, A0A160FQE6), gltA (AYM40_27730, A0A160FSY9)
  oxaloacetate + acetyl-CoA + H2O = citrate + CoA + H(+) [RHEA:16845]
Step 1 of 2: citrate synthase (unknown stereospecificity) (EC 2.3.3.16); citrate (Si)-synthase (EC 2.3.3.1); 2-methylcitrate synthase (EC 2.3.3.5). Genes: AYM40_22065 (A0A160FRF4), AYM40_32930 (A0A160FVC1), AYM40_23135 (A0A160FW36)
  oxaloacetate + acetyl-CoA + H2O = citrate + CoA + H(+) [RHEA:16845]
  propanoyl-CoA + oxaloacetate + H2O = (2S,3S)-2-methylcitrate + CoA + H(+) [RHEA:23780]
Step 2 of 2: aconitate hydratase (EC 4.2.1.3); 2-methylisocitrate dehydratase (EC 4.2.1.99). Genes: acnA (AYM40_22050, A0A160FQE0)
  citrate = D-threo-isocitrate [RHEA:10336]
  (2S,3R)-3-hydroxybutane-1,2,3-tricarboxylate = 2-methyl-cis-aconitate + H2O [RHEA:17941]

Not placed at a step:
Other members. Genes: AYM40_16545 (A0A160FMD0), AYM40_22090 (A0A160FQR8), AYM40_06915 (A0A161I1X0), AYM40_21270 (A0A167WL14)

Pathway: tricarboxylic acid cycle (carbohydrate metabolism) in Paraburkholderia phytofirmans OLGA172.
